One subsystem of EMBL GEMs Saccharothrix espanaensis DSM 44229 type strain DSM 44229, a genome-scale metabolic model of Saccharothrix espanaensis DSM 44229 type strain DSM 44229: 6 reactions and 3 genes.
The model file names no subsystems; reactions are grouped by the subsystem or pathway that their identifiers have in BiGG, VMH, KEGG or MetaCyc, so a group may be only a fragment of its pathway.

reaction | equation | compartment | EC | gene rule | PMID
4 Hydroxyphenylpyruvateoxygen oxidoreductase | 3-(4-Hydroxyphenyl)pyruvate + O2 -> CO2 + Homogentisate | cytosol | 1.13.11.27 | WP_015098223.1 | -
Homogentisateoxygen 1 2 oxidoreductase  decyclizing | O2 + Homogentisate -> H+ + 4 Maleylacetoacetate | cytosol | 1.13.11.5 | - | -
Maleylacetoacetate isomerase | 4 Maleylacetoacetate -> 4 Fumarylacetoacetate | cytosol | 5.2.1.2 | - | -
Fumarylacetoacetase | H2O + 4 Fumarylacetoacetate -> Acetoacetate + Fumarate + H+ | cytosol | 3.7.1.2 | WP_041311531.1 | -
5 carboxymethyl 2 hydroxymuconate delta isomerase | 5-Carboxymethyl-2-hydroxymuconate -> 5-Carboxy-2-oxohept-3-enedioate | cytosol | 5.3.3.10 | - | -
2-hydroxyhepta-2,4-diene-1,7-dioate isomerase | 2-Hydroxyhepta-2-4-dienedioate <-> 2-Oxohept-3-ene-1,7-dioate | cytosol | - | WP_015100833.1 | -

Subsystem: Tyrosine metabolism